L-valine biosynthesis in Nocardia mexicana

Class: Amino-acid biosynthesis. Proteins placed by automatic annotation (unreviewed entries).

Sub-pathway: L-valine from pyruvate
Step 1 of 4: acetolactate synthase (EC 2.2.1.6). Genes: DFR68_110227 (A0A370GTJ7), DFR68_107312 (A0A370GZS3), DFR68_107311 (A0A370H104), DFR68_107254 (A0A370H518), DFR68_103826 (A0A370HAH1), DFR68_102755 (A0A370HCG1), DFR68_101940 (A0A370HFZ0)
  2 pyruvate + H(+) = (2S)-2-acetolactate + CO2 [RHEA:25249]
Step 2 of 4: ketol-acid reductoisomerase (NADP(+)) (EC 1.1.1.86); ketol-acid reductoisomerase [NAD(P)(+)] (EC 1.1.1.383). Genes: ilvC (DFR68_107310, A0A370H0B3)
  (2R)-2,3-dihydroxy-3-methylbutanoate + NADP(+) = (2S)-2-acetolactate + NADPH + H(+) [RHEA:22068]
  (2R,3R)-2,3-dihydroxy-3-methylpentanoate + NADP(+) = (S)-2-ethyl-2-hydroxy-3-oxobutanoate + NADPH + H(+) [RHEA:13493]
Step 3 of 4: dihydroxy-acid dehydratase (EC 4.2.1.9). Genes: ilvD (DFR68_107320, A0A370H0C2), ilvD (DFR68_104186, A0A370H5N7)
  (2R,3R)-2,3-dihydroxy-3-methylpentanoate = (S)-3-methyl-2-oxopentanoate + H2O [RHEA:27694]
  (2R)-2,3-dihydroxy-3-methylbutanoate = 3-methyl-2-oxobutanoate + H2O [RHEA:24809]
Step 4 of 4: branched-chain-amino-acid transaminase (EC 2.6.1.42). Genes: DFR68_106454 (A0A370H1Y0)
  L-valine + 2-oxoglutarate = 3-methyl-2-oxobutanoate + L-glutamate [RHEA:24813]
  L-isoleucine + 2-oxoglutarate = (S)-3-methyl-2-oxopentanoate + L-glutamate [RHEA:24801]
  L-leucine + 2-oxoglutarate = 4-methyl-2-oxopentanoate + L-glutamate [RHEA:18321]
